AGORA2 Subdoligranulum sp 4 3 54A2FAA: Pyrimidine catabolism
Organism: Subdoligranulum sp 4 3 54A2FAA
6 reactions and 9 genes.

1. DCMP Deaminase, EC 3.5.4.12
   dCMP + H2O + H+ ⇌ dUMP + Ammonium  (cytosol)
   Genes: HMPREF1032_RS04485
   Rhea 22927; KEGG R01663; MetaNetX MNXR97185

2. Deoxycytidine Deaminase, EC 3.5.4.5
   Deoxycytidine + H2O + H+ → Deoxyuridine + Ammonium  (cytosol)
   Genes: HMPREF1032_RS02180 or HMPREF1032_RS08570 or HMPREF1032_RS11450
   Rhea 13436; KEGG R02485; MetaNetX MNXR97207

3. DUTP Diphosphatase, EC 3.6.1.-, 3.6.1.23, 3.6.1.9
   dUTP + H2O → dUMP + H+ + Diphosphate  (cytosol)
   Genes: HMPREF1032_RS01215 or HMPREF1032_RS06925
   Rhea 10251; KEGG R02100; MetaNetX MNXR97822

4. Cytidine Deaminase, EC 3.5.4.5
   Cytidine + H2O + H+ → Ammonium + Uridine  (cytosol)
   Genes: HMPREF1032_RS11450 or HMPREF1032_RS02180 or HMPREF1032_RS08570
   Rhea 16072; KEGG R01878; MetaNetX MNXR97039

5. Pyrimidine-Nucleoside Phosphorylase (Uracil), EC 2.4.2.2, 2.4.2.3
   phosphate + Uridine ⇌ alpha-D-Ribose 1-phosphate + uracil  (cytosol)
   Genes: HMPREF1032_RS12670 or (HMPREF1032_RS17840 or HMPREF1032_RS17845)
   Rhea 24391; KEGG R01876; MetaNetX MNXR103377

6. pyrimidine nucleoside phosphorylase cytosine, EC 2.4.2.2
   cytosine + alpha-D-Ribose 1-phosphate ⇌ Cytidine + phosphate  (cytosol)
   Genes: HMPREF1032_RS12670
   MetaNetX MNXR4547

Genes: HMPREF1032_RS11450, HMPREF1032_RS02180, HMPREF1032_RS08570, HMPREF1032_RS04485, HMPREF1032_RS01215, HMPREF1032_RS06925, HMPREF1032_RS12670, HMPREF1032_RS17840, HMPREF1032_RS17845